Pathway: Xylene degradation - Deinococcus wulumuqiensis
KEGG pathway dwu00622
Organism: Deinococcus wulumuqiensis (Prokaryotes > Bacteria > Deinococcota > Deinococcus)
Projected from a reference pathway through KEGG orthologs, so not all of it need apply to this organism.
Class: Metabolism > Xenobiotics biodegradation and metabolism

[Reactions]
4-Methylcatechol => 2-Hydroxy-5-methyl-cis,cis-muconic semialdehyde. 4-Methylcatechol + Oxygen <=> 2-Hydroxy-5-methyl-cis,cis-muconic semialdehyde (R05295, EC 1.13.11.2). Catalysed by catechol 2,3-dioxygenase: DVJ83_02520.
2,3-Dihydroxytoluene => 2-Hydroxy-6-keto-2,4-heptadienoate. 2,3-Dihydroxytoluene + Oxygen <=> 2-Hydroxy-6-keto-2,4-heptadienoate (R04089, EC 1.13.11.2). Catalysed by catechol 2,3-dioxygenase: DVJ83_02520.
